# Protein biosynthesis > organelle machinery > mitochondrial ribosome > small ribosomal subunit proteome > component mtRPS7

Organism: Coffea canephora
Source: MapMan bin assignment (PLAZA 5.0)

Genes assigned to this bin (1):
- Cc00_g01650

Identifier: 17.7.1.2.6
Parent bin: Protein biosynthesis > organelle machinery > mitochondrial ribosome > small ribosomal subunit proteome
